Organism: Nocardioides mangrovicus. Proteins placed by automatic annotation (unreviewed entries).

Other members. Genes: pup (D9V37_13325, A0A3L8P0R1), prcA (D9V37_13315, A0A3L8P1B5), prcB (D9V37_13320, A0A3L8P1J3), pafA (D9V37_13285, A0A3L8P2P4)

Pathway: proteasomal Pup-dependent pathway (protein degradation) in Nocardioides mangrovicus.
